Dimethylallyl diphosphate biosynthesis in Cupriavidus lacunae

Class: Isoprenoid biosynthesis. Proteins placed by automatic annotation (unreviewed entries).

Sub-pathway: dimethylallyl diphosphate from (2E)-4-hydroxy-3-methylbutenyl diphosphate
Step 1 of 1: 4-hydroxy-3-methylbut-2-enyl diphosphate reductase (EC 1.17.7.4). Genes: ispH (DN412_19135, A0A370NSY0)
  isopentenyl diphosphate + 2 oxidized [2Fe-2S]-[ferredoxin] + H2O = (2E)-4-hydroxy-3-methylbut-2-enyl diphosphate + 2 reduced [2Fe-2S]-[ferredoxin] + 2 H(+) [RHEA:24488]
  dimethylallyl diphosphate + 2 oxidized [2Fe-2S]-[ferredoxin] + H2O = (2E)-4-hydroxy-3-methylbut-2-enyl diphosphate + 2 reduced [2Fe-2S]-[ferredoxin] + 2 H(+) [RHEA:24825]
Step 1 of 1: 4-hydroxy-3-methylbut-2-enyl diphosphate reductase (EC 1.17.7.4). Genes: ispH (DN412_01485, A0A370P308)
  dimethylallyl diphosphate + 2 oxidized [2Fe-2S]-[ferredoxin] + H2O = (2E)-4-hydroxy-3-methylbut-2-enyl diphosphate + 2 reduced [2Fe-2S]-[ferredoxin] + 2 H(+) [RHEA:24825]
  isopentenyl diphosphate + 2 oxidized [2Fe-2S]-[ferredoxin] + H2O = (2E)-4-hydroxy-3-methylbut-2-enyl diphosphate + 2 reduced [2Fe-2S]-[ferredoxin] + 2 H(+) [RHEA:24488]
